Alanine, aspartate and glutamate metabolism - Flaviramulus sp. BrNp1-15
KEGG pathway sabu00250
Organism: Flaviramulus sp. BrNp1-15 (Prokaryotes > Bacteria > Bacteroidota > Flaviramulus)
Derived from the reference map by orthology, which does not show that the pathway is active here.
Class: Metabolism > Amino acid metabolism

## Reactions
* L-Glutamate <=> Ammonia + 2-Oxoglutarate. L-Glutamate + NADP+ + H2O <=> 2-Oxoglutarate + Ammonia + NADPH + H+ (R00248, EC 1.4.1.13, 1.4.1.4). Catalysed by glutamate dehydrogenase (NADP+): gdhA (MBM09_02645); glutamate synthase (NADPH) large chain: gltB (MBM09_00810); glutamate synthase (NADPH) small chain: MBM09_00815.
* L-Glutamine + 2-Oxoglutarate => L-Glutamate. 2 L-Glutamate + NADP+ <=> L-Glutamine + 2-Oxoglutarate + NADPH + H+ (R00114, EC 1.4.1.13). Catalysed by glutamate synthase (NADPH) large chain: gltB; glutamate synthase (NADPH) small chain: MBM09_00815.
* L-Glutamate => L-Glutamine. ATP + L-Glutamate + Ammonia <=> ADP + Orthophosphate + L-Glutamine (R00253, EC 6.3.1.2). Catalysed by glutamine synthetase: MBM09_12715, MBM09_12720.
* L-Glutamine => Ammonia + L-Glutamate. L-Glutamine + H2O <=> L-Glutamate + Ammonia (R00256, EC 6.3.5.5). Catalysed by carbamoyl-phosphate synthase large subunit: MBM09_10180, carB (MBM09_13195); carbamoyl-phosphate synthase small subunit: carA (MBM09_04560).
* L-Glutamine => Carbamoyl phosphate. 2 ATP + L-Glutamine + HCO3- + H2O <=> 2 ADP + Orthophosphate + L-Glutamate + Carbamoyl phosphate (R00575, EC 6.3.5.5). Catalysed by carbamoyl-phosphate synthase large subunit: MBM09_10180, carB; carbamoyl-phosphate synthase small subunit: carA.
* 2-Oxoglutaramate => 2-Oxoglutarate. 2-Oxoglutaramate + H2O <=> 2-Oxoglutarate + Ammonia (R00269, EC 3.5.1.3). Catalysed by omega-amidase: MBM09_03395.
* L-Glutamine => D-Glucosamine 6-phosphate. L-Glutamine + D-Fructose 6-phosphate <=> L-Glutamate + D-Glucosamine 6-phosphate (R00768, EC 2.6.1.16). Catalysed by glutamine---fructose-6-phosphate transaminase (isomerizing): glmS (MBM09_02750).
* L-Glutamine => 5-Phosphoribosylamine. 5-Phosphoribosylamine + Diphosphate + L-Glutamate <=> L-Glutamine + 5-Phospho-alpha-D-ribose 1-diphosphate + H2O (R01072, EC 2.4.2.14). Catalysed by amidophosphoribosyltransferase: MBM09_01275.
* (S)-1-Pyrroline-5-carboxylate <=> L-Glutamate. (S)-1-Pyrroline-5-carboxylate + NAD+ + 2 H2O <=> L-Glutamate + NADH + H+ (R00707, EC 1.2.1.88). Catalysed by 1-pyrroline-5-carboxylate dehydrogenase: pruA (MBM09_05500).
* (S)-1-Pyrroline-5-carboxylate <=> L-Glutamate. (S)-1-Pyrroline-5-carboxylate + NADP+ + 2 H2O <=> L-Glutamate + NADPH + H+ (R00708, EC 1.2.1.88). Catalysed by 1-pyrroline-5-carboxylate dehydrogenase: pruA.
* Pyruvate => L-Alanine. L-Alanine + NAD+ + H2O <=> Pyruvate + Ammonia + NADH + H+ (R00396, EC 1.4.1.1). Catalysed by alanine dehydrogenase: ald (MBM09_03360), MBM09_10025.
* 2-Oxosuccinamate => Oxaloacetate. 2-Oxosuccinamate + H2O <=> Oxaloacetate + Ammonia (R00348, EC 3.5.1.3). Catalysed by omega-amidase: MBM09_03395.
* L-Aspartate <=> Oxaloacetate. L-Aspartate + 2-Oxoglutarate <=> Oxaloacetate + L-Glutamate (R00355, EC 2.6.1.1). Catalysed by aspartate aminotransferase: MBM09_05460, MBM09_05850.
* L-Aspartate => Oxaloacetate. L-Aspartate + H2O + Oxygen <=> Oxaloacetate + Ammonia + Hydrogen peroxide (R00357, EC 1.4.3.16). Catalysed by L-aspartate oxidase: nadB (MBM09_00770).
* L-Asparagine => L-Aspartate. L-Asparagine + H2O <=> L-Aspartate + Ammonia (R00485, EC 3.5.1.1). Catalysed by L-asparaginase: MBM09_00465; L-asparaginase / beta-aspartyl-peptidase: MBM09_01180.
* L-Aspartate => N6-(1,2-Dicarboxyethyl)-AMP. GTP + IMP + L-Aspartate <=> GDP + Orthophosphate + N6-(1,2-Dicarboxyethyl)-AMP (R01135, EC 6.3.4.4). Catalysed by adenylosuccinate synthase: MBM09_06700.
* N6-(1,2-Dicarboxyethyl)-AMP => Fumarate. N6-(1,2-Dicarboxyethyl)-AMP <=> Fumarate + AMP (R01083, EC 4.3.2.2). Catalysed by adenylosuccinate lyase: purB (MBM09_13135).
* L-Aspartate => N-Carbamoyl-L-aspartate. Carbamoyl phosphate + L-Aspartate <=> Orthophosphate + N-Carbamoyl-L-aspartate (R01397, EC 2.1.3.2). Catalysed by aspartate carbamoyltransferase catalytic subunit: MBM09_09220.
* L-Aspartate => N-(L-Arginino)succinate. ATP + L-Citrulline + L-Aspartate <=> AMP + Diphosphate + N-(L-Arginino)succinate (R01954, EC 6.3.4.5). Catalysed by argininosuccinate synthase: MBM09_15575.
* N-(L-Arginino)succinate => Fumarate. N-(L-Arginino)succinate <=> Fumarate + L-Arginine (R01086, EC 4.3.2.1). Catalysed by argininosuccinate lyase: argH (MBM09_15530).
